EMBL GEMs Kurthia huakuii LAM0618: Glutamate metabolism
Organism: Kurthia huakuii LAM0618
4 reactions and 5 genes.
The model file names no subsystems; reactions are grouped by the subsystem or pathway that their identifiers have in BiGG, VMH, KEGG or MetaCyc, so a group may be only a fragment of its pathway.

reaction | equation | compartment | EC | gene rule | PMID
GLNS: Glutamine synthetase | ATP + L-Glutamate + Ammonium => ADP + L-Glutamine + H+ + Phosphate | cytosol | 6.3.1.2 | WP_029498357.1 | -
GLUSy: Glutamate synthase (NADPH) | 2-Oxoglutarate + L-Glutamine + H+ + NADPH => 2 L-Glutamate + NADP+ | cytosol | 1.4.1.13 | WP_029499574.1 and WP_029499575.1 | -
GLUDxi: Glutamate dehydrogenase  NAD | L-Glutamate + H2O + NAD+ => 2-Oxoglutarate + H+ + NADH + Ammonium | cytosol | 1.4.1.4 | WP_029499542.1 | -
GLUDy: Glutamate dehydrogenase (NADP) | L-Glutamate + H2O + NADP+ <=> 2-Oxoglutarate + H+ + NADPH + Ammonium | cytosol | 1.4.1.4 | WP_029498481.1 | -